SEC61B
Organism: Homo sapiens
Evidence: text mining, prediction, high-throughput screens or automatic expansion of pathway diagrams; not curated as such by hand
Identifier: P60468
Protein name: Protein transport protein Sec61 subunit beta

Text-mined or predicted regulation:
- Transcription factors without a cited paper, each regulates transcription of SEC61B: CTCF, EGR1, ETS1, GATA2 [PAZAR, DoRothEA confidence D]; MAX [ENCODE-proximal]; MYC [RegNetwork, TRED, DoRothEA confidence D]